L-valine biosynthesis in Blastococcus saxobsidens DD2

Class: Amino-acid biosynthesis. Proteins placed by automatic annotation (unreviewed entries).

Sub-pathway: L-valine from pyruvate
Step 1 of 4: acetolactate synthase (EC 2.2.1.6). Genes: ilvH (BLASA_3850, H6RX70), ilvI (BLASA_3851, H6RX71)
  2 pyruvate + H(+) = (2S)-2-acetolactate + CO2 [RHEA:25249]
Step 2 of 4: ketol-acid reductoisomerase (NADP(+)) (EC 1.1.1.86); ketol-acid reductoisomerase [NAD(P)(+)] (EC 1.1.1.383). Genes: ilvC2 (BLASA_3849, H6RX69)
  (2R)-2,3-dihydroxy-3-methylbutanoate + NADP(+) = (2S)-2-acetolactate + NADPH + H(+) [RHEA:22068]
  (2R,3R)-2,3-dihydroxy-3-methylpentanoate + NADP(+) = (S)-2-ethyl-2-hydroxy-3-oxobutanoate + NADPH + H(+) [RHEA:13493]
Step 3 of 4: dihydroxy-acid dehydratase (EC 4.2.1.9). Genes: ilvD (BLASA_3853, H6RX73)
  (2R,3R)-2,3-dihydroxy-3-methylpentanoate = (S)-3-methyl-2-oxopentanoate + H2O [RHEA:27694]
  (2R)-2,3-dihydroxy-3-methylbutanoate = 3-methyl-2-oxobutanoate + H2O [RHEA:24809]
Step 4 of 4: branched-chain-amino-acid transaminase (EC 2.6.1.42). Genes: ilvE (BLASA_3734, H6RVU2)
  L-isoleucine + 2-oxoglutarate = (S)-3-methyl-2-oxopentanoate + L-glutamate [RHEA:24801]
  L-valine + 2-oxoglutarate = 3-methyl-2-oxobutanoate + L-glutamate [RHEA:24813]
  L-leucine + 2-oxoglutarate = 4-methyl-2-oxopentanoate + L-glutamate [RHEA:18321]

Not placed at a step:
Other members. Genes: ilvC (BLASA_0209, H6RL58)
